A KEGG organism pathway
Organism: Dickeya poaceiphila (Prokaryotes > Bacteria > Enterobacteria > Dickeya)
The steps and any description are KEGG's general ones. This genome's genes are matched to them by orthology.

Reactions:
* 3-Oxo-OPC8-CoA => OPC6-CoA. OPC6-CoA + Acetyl-CoA <=> CoA + 3-Oxo-OPC8-CoA (R07891, EC 2.3.1.16). Catalysed by acetyl-CoA acyltransferase: fadI (Dpoa569_001093), fadA (Dpoa569_003720).
* 3-Oxo-OPC6-CoA => OPC4-CoA. OPC4-CoA + Acetyl-CoA <=> CoA + 3-Oxo-OPC6-CoA (R07895, EC 2.3.1.16). Catalysed by acetyl-CoA acyltransferase: fadI, fadA.
* 3-Oxo-OPC4-CoA => (+)-7-Isojasmonic acid CoA. (+)-7-Isojasmonic acid CoA + Acetyl-CoA <=> CoA + 3-Oxo-OPC4-CoA (R07899, EC 2.3.1.16). Catalysed by acetyl-CoA acyltransferase: fadI, fadA.
* Phosphatidylcholine => (9Z,12Z,15Z)-Octadecatrienoic acid. Phosphatidylcholine + H2O <=> 1-Acyl-sn-glycero-3-phosphocholine + (9Z,12Z,15Z)-Octadecatrienoic acid (R07859, EC 3.1.1.4). Catalysed by phospholipase A1/A2: pldA (Dpoa569_000295).
* Phosphatidylcholine => (9Z,12Z,15Z)-Octadecatrienoic acid. Phosphatidylcholine + H2O <=> 2-Acyl-sn-glycero-3-phosphocholine + (9Z,12Z,15Z)-Octadecatrienoic acid (R07860, EC 3.1.1.32). Catalysed by phospholipase A1/A2: pldA.

This pathway is alpha-Linolenic acid metabolism - Dickeya poaceiphila.
KEGG pathway dic00592
Class: Metabolism > Lipid metabolism
